# Base excision repair - Paenarthrobacter aurescens
KEGG pathway aau03410
Organism: Paenarthrobacter aurescens (Prokaryotes > Bacteria > Actinomycetota > Paenarthrobacter)
The steps and any description are KEGG's general ones. This genome's genes are matched to them by orthology.
Class: Genetic Information Processing > Replication and repair

Base excision repair (BER) is the predominant DNA damage repair pathway for the processing of small base lesions, derived from oxidation and alkylation damages. BER is normally defined as DNA repair initiated by lesion-specific DNA glycosylases and completed by either of the two sub-pathways: short-patch BER where only one nucleotide is replaced and long-patch BER where 2-13 nucleotides are replaced. Each sub-pathway of BER relies on the formation of protein complexes that assemble at the site of the DNA lesion and facilitate repair in a coordinated fashion. This process of complex formation appears to provide an increase in specificity and efficiency to the BER pathway, thereby facilitating the maintenance of genome integrity by preventing the accumulation of highly toxic repair intermediates.

Genes:
  nth (AAur_3351): endonuclease III [K10773; EC 3.2.2.-, 4.2.99.18]
  ung (AAur_0997): uracil-DNA glycosylase [K03648; EC 3.2.2.27]
  AAur_0183: putative A/G-specific adenine glycosylase [K03575; EC 3.2.2.31]
  AAur_1641: putative 3-methyladenine DNA glycosylase [K03652; EC 3.2.2.21]
  mutM (AAur_2469): formamidopyrimidine-DNA glycosylase [K10563; EC 3.2.2.23, 4.2.99.18]
  AAur_2378: putative formamidopyrimidine-DNA glycosylase [K10563; EC 3.2.2.23, 4.2.99.18]
  AAur_0780: putative formamidopyrimidine-DNA glycosylase [K05522; EC 3.2.2.-, 4.2.99.18]
  AAur_2386: putative formamidopyrimidine-DNA glycosylase [K05522; EC 3.2.2.-, 4.2.99.18]
  AAur_1640: putative DNA methylation and regulatory protein (ADA) [K13529; EC 3.2.2.21]
  AAur_0019: putative DNA-3-methyladenine glycosylase I [K01246; EC 3.2.2.20]
  xth (AAur_1236): exodeoxyribonuclease III [K01142; EC 3.1.11.2]
  xth (AAur_0464): exodeoxyribonuclease III [K01142; EC 3.1.11.2]
  polA (AAur_2065): DNA polymerase I [K02335; EC 2.7.7.7]
  ligA (AAur_1434): DNA ligase, NAD-dependent [K01972; EC 6.5.1.2]
